One subsystem of Gut microbiome atlas model msp_0590, a genome-scale metabolic model of unclassified Parabacteroides (metagenomic species pangenome msp_0590): 3 reactions.
The model file names no subsystems; reactions are grouped by the subsystem or pathway that their identifiers have in BiGG, VMH, KEGG or MetaCyc, so a group may be only a fragment of its pathway.

1. rxn07679, EC 4.2.1.17, 4.2.1.74
   H2O + trans-2-Enoyl-OPC8-CoA → 3-Hydroxy-OPC8-CoA  (cytosol)

2. rxn07683, EC 4.2.1.17, 4.2.1.74
   H2O + trans-2-Enoyl-OPC6-CoA → 3-Hydroxy-OPC6-CoA  (cytosol)

3. rxn07687, EC 4.2.1.17, 4.2.1.74
   H2O + trans-2-Enoyl-OPC4-CoA → 3-Hydroxy-OPC4-CoA  (cytosol)

Subsystem: alpha-Linolenic acid metabolism